Butanoate metabolism - Candidatus Vallotiella hemipterorum
KEGG pathway vtr00650
Organism: Candidatus Vallotiella hemipterorum (Prokaryotes > Bacteria > Betaproteobacteria > Vallotiella)
Projected from a reference pathway through KEGG orthologs, so not all of it need apply to this organism.
Class: Metabolism > Carbohydrate metabolism

Reactions
- Succinate <=> Fumarate. Quinone + Succinate <=> Hydroquinone + Fumarate (R02164, EC 1.3.5.1). Catalysed by succinate dehydrogenase flavoprotein subunit: sdhA (MYVALT_F_02020); succinate dehydrogenase iron-sulfur subunit: sdhB (MYVALT_F_02030); succinate dehydrogenase cytochrome b subunit: MYVALT_F_02000; succinate dehydrogenase membrane anchor subunit: sdhD (MYVALT_F_02010).
- Pyruvate => (S)-2-Acetolactate. (S)-2-Acetolactate + CO2 <=> 2 Pyruvate (R00226, EC 2.2.1.6). Catalysed by acetolactate synthase I/II/III large subunit: ilvI (MYVALT_F_01680); acetolactate synthase I/III small subunit: ilvH (MYVALT_F_01690).

Compounds on the reference map, across all species
Pyruvate; Acetyl-CoA; L-Glutamate; 2-Oxoglutarate; Succinate; Succinyl-CoA; Fumarate; Methanol; Butanoyl-CoA; Acetoacetate; Acetone; Succinate semialdehyde; Butanoic acid; Acetoacetyl-CoA; 4-Aminobutanoate; (S)-3-Hydroxy-3-methylglutaryl-CoA; (R)-Malate; Diacetyl; (R)-Acetoin; Crotonoyl-CoA; 4-Hydroxybutanoic acid; (R)-3-Hydroxybutanoate; (S)-3-Hydroxybutanoyl-CoA; Maleic acid; Butanal; (S)-Acetoin; Propan-2-ol; Vinylacetyl-CoA; Glutaconyl-1-CoA; Butanoylphosphate; 2-Hydroxyglutarate; (R,R)-Butane-2,3-diol; (S,S)-Butane-2,3-diol; 2-Hydroxyglutaryl-CoA; (R)-3-Hydroxybutanoyl-CoA; (R)-3-((R)-3-Hydroxybutanoyloxy)butanoate; (S)-2-Acetolactate; 1-Butanol; Poly-beta-hydroxybutyrate; 3-Butynoate; 3-Butyn-1-al; 3-Butyn-1-ol; 4-Hydroxybutyryl-CoA; Methyl acetate; meso-2,3-Butanediol; Propane; Butane

Related pathways
- Glycolysis / Gluconeogenesis; Citrate cycle (TCA cycle); Alanine, aspartate and glutamate metabolism; Arginine and proline metabolism; Pyruvate metabolism; Vitamin B6 metabolism
